Pole
Organism: Mus musculus (translated from human by orthology)
Evidence: text mining, prediction, high-throughput screens or automatic expansion of pathway diagrams; not curated as such by hand
Identifier: Q9WVF7
Protein name: DNA polymerase epsilon catalytic subunit A

Text-mined or predicted regulation:
- Atr acts on Pole [Sparser; PMID 27235625]
- Insr (Insulin receptor) acts on Pole [Sparser; PMID 27235625]
- Transcription factors without a cited paper, each regulates transcription of Pole: Ctcf, Egr1, Ets1, Foxa1, Gata3, Sox2, Stat1, Tal1, Tfap2c [PAZAR, DoRothEA confidence D]; E2f1 [ENCODE-proximal]; Glyr1, Irf3, Mynn, Srebf2, Thap1 [ReMap, DoRothEA confidence D]; Hnf4a [HOCOMOCO, JASPAR, PAZAR, DoRothEA confidence C]; Kmt2b [ARACNe-GTEx, ReMap, DoRothEA confidence C]; Znf263 [PAZAR, ReMap, DoRothEA confidence B]
- Phosphorylation at Ser1942 by Atm [Sparser; PMID 27235625]; Atr [Sparser; PMID 27235625]; Insr [Sparser; PMID 27235625]